Organism: Mus musculus (translated from human by orthology)
Evidence: text mining, prediction, high-throughput screens or automatic expansion of pathway diagrams; not curated as such by hand

Text-mined or predicted regulation:
- Tp73 (Tumor protein p73) regulates transcription of [this gene product] [HTRIdb, ReMap, DoRothEA confidence D; PMID 21245298]
- Transcription factors without a cited paper, each regulates transcription of [this gene product]: Ctcf, E2f4, Egr1, Fos, Foxa1, Gata3, Hnf4a, Mitf, Prdm14, Stat1, Tfap2c [PAZAR, DoRothEA confidence D]; Ets1 [HOCOMOCO, PAZAR, DoRothEA confidence C]; Gtf2b, Runx3 [ReMap, DoRothEA confidence D]

Target: Zmat3
Identifier: A0A0A6YWE0